Organism: Lotus japonicus
Source: MapMan bin assignment (MapMan store resource 543)

Subgroup 1 (4):
lotjagi3g1v0293800, lotjagi3g1v0515000, lotjagi3g1v0497500, lotjagi3g1v0505000

Subgroup 2 (2):
lotjagi2g1v0335000, lotjagi2g1v0335100_lc

Subgroup 3 (2):
lotjagi5g1v0357200 lotjagi6g1v0090600

Plant-specific (9):
lotjagi3g1v0364600 lotjagi2g1v0363600 lotjagi6g1v0194100 lotjagi6g1v0220300_lc lotjagi3g1v0364700_lc lotjagi6g1v0220400 lotjagi6g1v0133500 lotjagi6g1v0276200 lotjagi6g1v0132000

MapMan bin: Protein homeostasis > ubiquitin-proteasome system > ubiquitin-fold protein conjugation > ubiquitin conjugation (ubiquitylation) > ubiquitin-ligase E3 activities > RBR-type E3 ligase activities
Identifier: 19.2.2.1.4.4
Parent bin: Protein homeostasis > ubiquitin-proteasome system > ubiquitin-fold protein conjugation > ubiquitin conjugation (ubiquitylation) > ubiquitin-ligase E3 activities
Child terms with annotated genes: Protein homeostasis > ubiquitin-proteasome system > ubiquitin-fold protein conjugation > ubiquitin conjugation (ubiquitylation) > ubiquitin-ligase E3 activities > RBR-type E3 ligase activities > E3 ubiquitin ligase (RBR-Ariadne) (4); Protein homeostasis > ubiquitin-proteasome system > ubiquitin-fold protein conjugation > ubiquitin conjugation (ubiquitylation) > ubiquitin-ligase E3 activities > RBR-type E3 ligase activities > E3 ubiquitin ligase (ARA54) (2); Protein homeostasis > ubiquitin-proteasome system > ubiquitin-fold protein conjugation > ubiquitin conjugation (ubiquitylation) > ubiquitin-ligase E3 activities > RBR-type E3 ligase activities > E3 ubiquitin ligase (RBR-Helicase) (2); Protein homeostasis > ubiquitin-proteasome system > ubiquitin-fold protein conjugation > ubiquitin conjugation (ubiquitylation) > ubiquitin-ligase E3 activities > RBR-type E3 ligase activities > plant-specific E3 ubiquitin ligase (RSL/RFA) (9)
